Organism: Dermanyssus gallinae. Proteins placed by automatic annotation (unreviewed entries).

Sub-pathway: 5-phospho-alpha-D-ribose 1-diphosphate from D-ribose 5-phosphate (route I)
Step 1 of 1: ribose-phosphate diphosphokinase (EC 2.7.6.1). Genes: A0A146B000
  D-ribose 5-phosphate + ATP = 5-phospho-alpha-D-ribose 1-diphosphate + AMP + H(+) [RHEA:15609]

Pathway: 5-phospho-alpha-D-ribose 1-diphosphate biosynthesis (metabolic intermediate biosynthesis) in Dermanyssus gallinae.
